Organism: Rattus norvegicus

Inferred computationally, by protein orthology, from the curated human pathway; names of forms and residue numbers follow that pathway's proteins.

Steps in order:

1. SOCS1,3 ubiquitinates CSF3R in SOCS1,3:p-4Y-CSF3R:CSF3 dimer:LYN:p-Y-JAK1:p-JAK2:p-SYK:p-HCK:p-TYK2:CUL5:ELOB:ELOC:RNF7
Inputs: SOCS1,3:p-4Y-CSF3R:CSF3 dimer:LYN:p-Y-JAK1:p-JAK2:p-SYK:p-HCK:p-TYK2:CUL5:ELOB:ELOC:RNF7 [endocytic vesicle membrane] + Ub:UBE2D1,2,3 [cytosol]
Outputs: 2 CUL5 [cytosol] + 2 SOCS-1 and SOCS-3 [cytosol] + 2 RNF7 (RBX2) homologue A0A8I6AAL1 [cytosol] + CSF3 dimer:2xK48polyUb-K655,p-4Y-CSF3R:LYN:p-Y-JAK1:p-JAK2:p-Y-SYK:p-HCK:p-TYK2 [endocytic vesicle membrane] + 2 ELOC [cytosol] + 2 ELOB [cytosol]
Catalysed by: SOCS1,3:p-4Y-CSF3R:CSF3 dimer:LYN:p-Y-JAK1:p-JAK2:p-SYK:p-HCK:p-TYK2:CUL5:ELOB:ELOC:RNF7 [endocytic vesicle membrane], ubiquitin protein ligase activity (EC 2.3.2.-)
Where:
  SOCS1,3:p-4Y-CSF3R:CSF3 dimer:LYN:p-Y-JAK1:p-JAK2:p-SYK:p-HCK:p-TYK2:CUL5:ELOB:ELOC:RNF7 = complex of 2 CUL5, SOCS1,3:p-4Y-CSF3R:CSF3 dimer:LYN:p-Y-JAK1:p-JAK2:p-SYK:p-HCK:p-TYK2, 2 RNF7 (RBX2) homologue A0A8I6AAL1, 2 ELOC, 2 ELOB
  SOCS1,3:p-4Y-CSF3R:CSF3 dimer:LYN:p-Y-JAK1:p-JAK2:p-SYK:p-HCK:p-TYK2 = complex of CSF3 dimer:2xp-4Y-CSF3R:LYN:p-Y-JAK1:p-JAK2:p-Y-SYK:p-HCK:p-TYK2, 2 SOCS-1 and SOCS-3
  CSF3 dimer:2xp-4Y-CSF3R:LYN:p-Y-JAK1:p-JAK2:p-Y-SYK:p-HCK:p-TYK2 = complex of p-Y-SYK (Syk), p-TYK2 (Tyk2), p-HCK (Hck), CSF3 dimer:2xp-4Y-CSF3R:LYN:p-Y-JAK1, p-JAK2 (Jak2)
  p-Y-SYK (Syk): with O4'-phospho-L-tyrosine
  p-TYK2 (Tyk2): with phosphorylated residue
  p-HCK (Hck): with phosphorylated residue
  CSF3 dimer:2xp-4Y-CSF3R:LYN:p-Y-JAK1 = complex of p-4Y-CSF3R:LYN:p-Y-JAK1, CSF3 dimer:p-4Y-CSF3R:LYN:p-Y-JAK1
  p-4Y-CSF3R:LYN:p-Y-JAK1 = complex of Ghost homologue of p-4Y-CSF3R, MyrG2-PalmC3-LYN (Lyn), p-Y-JAK1 homologue A0A8I6AM23
  MyrG2-PalmC3-LYN (Lyn): with N-myristoylglycine at 2, S-palmitoyl-L-cysteine at 3
  p-Y-JAK1 homologue A0A8I6AM23: with O4'-phospho-L-tyrosine
  CSF3 dimer:p-4Y-CSF3R:LYN:p-Y-JAK1 = complex of CSF3 dimer, p-4Y-CSF3R:LYN:p-Y-JAK1
  CSF3 dimer = complex of 2 CSF3
  p-JAK2 (Jak2): with phosphorylated residue
  SOCS-1 and SOCS-3 = any of SOCS1, SOCS3
  Ub:UBE2D1,2,3 = complex of ubiquitin, Ub-C85-UBE2D1,2,3
  ubiquitin = any of Uba52(1-76), Ubc(1-76), UBB(1-76), Rps27a(1-76)
  Ub-C85-UBE2D1,2,3 = any of Ub-C85-UBE2D1, Ub-C85-UBE2D2, Ub-C85-UBE2D3
  Ub-C85-UBE2D1: with S-(glycyl)-L-cysteine (Cys-Gly) at 85
  Ub-C85-UBE2D2: with S-(glycyl)-L-cysteine (Cys-Gly) at 85
  Ub-C85-UBE2D3: with S-(glycyl)-L-cysteine (Cys-Gly) at 85
  CSF3 dimer:2xK48polyUb-K655,p-4Y-CSF3R:LYN:p-Y-JAK1:p-JAK2:p-Y-SYK:p-HCK:p-TYK2 = complex of CSF3 dimer:2xK48polyUb-K655,p-4Y-CSF3R:LYN:p-Y-JAK1, p-Y-SYK (Syk), p-TYK2 (Tyk2), p-HCK (Hck), p-JAK2 (Jak2)
  CSF3 dimer:2xK48polyUb-K655,p-4Y-CSF3R:LYN:p-Y-JAK1 = complex of CSF3 dimer:K48polyUb-K655,p-4Y-CSF3R:LYN:p-Y-JAK1, K48polyUb-K655, p-4Y-CSF3R:LYN:p-Y-JAK1
  CSF3 dimer:K48polyUb-K655,p-4Y-CSF3R:LYN:p-Y-JAK1 = complex of CSF3 dimer, K48polyUb-K655, p-4Y-CSF3R:LYN:p-Y-JAK1
  K48polyUb-K655, p-4Y-CSF3R:LYN:p-Y-JAK1 = complex of MyrG2-PalmC3-LYN (Lyn), p-Y-JAK1 homologue A0A8I6AM23, Ghost homologue of K48polyUb-K655,p-4Y-CSF3R
PMID: 19453968, 17363902
Next: step 2

2. CSF3 dimer:2xK48polyUb-K655,p-4Y-CSF3R:LYN:p-Y-JAK1:p-JAK2:p-Y-SYK:p-HCK:p-TYK2 translocates from the endocytic vesicle membrane to the lysosomal membrane
Inputs: CSF3 dimer:2xK48polyUb-K655,p-4Y-CSF3R:LYN:p-Y-JAK1:p-JAK2:p-Y-SYK:p-HCK:p-TYK2 [endocytic vesicle membrane]
Outputs: CSF3 dimer:2xK48polyUb-K655,p-4Y-CSF3R:LYN:p-Y-JAK1:p-JAK2:p-Y-SYK:p-HCK:p-TYK2 [lysosomal membrane]
PMID: 14512302, 19453968, 17363902

Members (20): A0A8I6AAL1, A0A8I6AM23, Csf3, Cul5, Elob, Eloc, Hck, Jak2, Lyn, Rps27a, Socs1, Socs3, Syk, Tyk2, Uba52, Ubb, Ubc, Ube2d1, Ube2d2, Ube2d3

Name of the pathway: Inactivation of CSF3 (G-CSF) signaling
Reactome R-RNO-9705462

Part of: Signaling by CSF3 (G-CSF)

PMID: 14512302, 20237318, 9885206, 19453968, 15107455, 17363902, 23276911, 12133942